Organism: Oropetium thomaeum
Source: MapMan bin assignment (PLAZA 5.0)

Genes assigned to this bin (2):
- Ot_Chr2_g15984
- Ot_Chr3_g07174

MapMan bin: RNA biosynthesis > transcriptional regulation > transcriptional repression > transcriptional repressor (NF-X1)
Identifier: 15.5.51.5
Parent bin: RNA biosynthesis > transcriptional regulation > transcriptional repression
